Organism: Paenibacillus uliginis N3/975. Proteins placed by automatic annotation (unreviewed entries).

Sub-pathway: lipid IV(A) from (3R)-3-hydroxytetradecanoyl-[acyl-carrier-protein] and UDP-N-acetyl-alpha-D-glucosamine
Step 2 of 6: UDP-3-O-acyl-N-acetylglucosamine deacetylase (EC 3.5.1.108). Genes: lpxC (SAMN05661091_0282, A0A1X7GBD1)
  a UDP-3-O-[(3R)-3-hydroxyacyl]-N-acetyl-alpha-D-glucosamine + H2O = a UDP-3-O-[(3R)-3-hydroxyacyl]-alpha-D-glucosamine + acetate [RHEA:67816]

Pathway: lipid IV(A) biosynthesis (glycolipid biosynthesis) in Paenibacillus uliginis N3/975.
